Phenylacetate degradation in Pseudaestuariivita atlantica

Class: Aromatic compound metabolism. Proteins placed by automatic annotation (unreviewed entries).

Member: phenylacetate--CoA ligase (EC 6.2.1.30). Genes: ATO11_12455 (A0A0L1JND1)
  2-phenylacetate + ATP + CoA = phenylacetyl-CoA + AMP + diphosphate [RHEA:20956]
